Pentose phosphate pathway - Halotalea alkalilenta
KEGG pathway haa00030
Organism: Halotalea alkalilenta (Prokaryotes > Bacteria > other Gammaproteobacteria > Halotalea)
Genes are placed on KEGG's reference pathway by orthology. The organism may not use every step.
Only part of this genome's gene assignments is listed here.
Class: Metabolism > Carbohydrate metabolism

The pentose phosphate pathway is a process of glucose turnover that produces NADPH as reducing equivalents and pentoses as essential parts of nucleotides. There are two different phases in the pathway. One is irreversible oxidative phase in which glucose-6P is converted to ribulose-5P by oxidative decarboxylation, and NADPH is generated. The other is reversible non-oxidative phase in which phosphorylated sugars are interconverted to generate xylulose-5P, ribulose-5P, and ribose-5P. Phosphoribosyl pyrophosphate (PRPP) formed from ribose-5P is an activated compound used in the biosynthesis of histidine and purine/pyrimidine nucleotides. This pathway map also shows the Entner-Doudoroff pathway where 6-P-gluconate is dehydrated and then cleaved into pyruvate and glyceraldehyde-3P.

Pentose phosphate pathway (Pentose phosphate cycle) (module M00004, complete in this genome):
1. beta-D-Glucose 6-phosphate => D-Glucono-1,5-lactone 6-phosphate. beta-D-Glucose 6-phosphate + NADP+ <=> D-Glucono-1,5-lactone 6-phosphate + NADPH + H+ (R02736, EC 1.1.1.363, 1.1.1.49). Catalysed by glucose-6-phosphate 1-dehydrogenase: A5892_05915. Alternatively: beta-D-Glucose 6-phosphate + NAD+ <=> D-Glucono-1,5-lactone 6-phosphate + NADH + H+ (R10907, EC 1.1.1.363). Catalysed by glucose-6-phosphate 1-dehydrogenase: A5892_05915.
2. D-Glucono-1,5-lactone 6-phosphate => 6-Phospho-D-gluconate. D-Glucono-1,5-lactone 6-phosphate + H2O <=> 6-Phospho-D-gluconate (R02035, EC 3.1.1.31). Catalysed by 6-phosphogluconolactonase: A5892_05920; 6-phosphogluconolactonase: A5892_14370.
3. 6-Phospho-D-gluconate => D-Ribulose 5-phosphate. 6-Phospho-D-gluconate + NADP+ <=> D-Ribulose 5-phosphate + CO2 + NADPH + H+ (R01528, EC 1.1.1.44). Catalysed by 6-phosphogluconate dehydrogenase: A5892_14850, A5892_15040. Alternatively: 6-Phospho-D-gluconate + NAD+ <=> D-Ribulose 5-phosphate + CO2 + NADH + H+ (R10221, EC 1.1.1.343). Catalysed by 6-phosphogluconate dehydrogenase: A5892_14850, A5892_15040.
4. D-Ribulose 5-phosphate <=> D-Xylulose 5-phosphate (R01529, EC 5.1.3.1). Catalysed by ribulose-phosphate 3-epimerase: A5892_14045.
5. From the product of step 3: D-Ribulose 5-phosphate <=> D-Ribose 5-phosphate. D-Ribose 5-phosphate <=> D-Ribulose 5-phosphate (R01056, EC 5.3.1.6). Catalysed by ribose 5-phosphate isomerase A: A5892_03360; ribose 5-phosphate isomerase B: A5892_00755, A5892_15490.
6. D-Ribose 5-phosphate + D-Xylulose 5-phosphate <=> Sedoheptulose 7-phosphate + D-Glyceraldehyde 3-phosphate. Sedoheptulose 7-phosphate + D-Glyceraldehyde 3-phosphate <=> D-Ribose 5-phosphate + D-Xylulose 5-phosphate (R01641, EC 2.2.1.1). Catalysed by transketolase: A5892_00765, A5892_04105, A5892_04110.
7. Sedoheptulose 7-phosphate + D-Glyceraldehyde 3-phosphate <=> D-Erythrose 4-phosphate + D-Fructose 6-phosphate (R08575, EC 2.2.1.2). Catalysed by transaldolase: A5892_17910.
8. D-Erythrose 4-phosphate + D-Xylulose 5-phosphate <=> D-Fructose 6-phosphate + D-Glyceraldehyde 3-phosphate. D-Fructose 6-phosphate + D-Glyceraldehyde 3-phosphate <=> D-Erythrose 4-phosphate + D-Xylulose 5-phosphate (R01067, EC 2.2.1.1). Catalysed by transketolase: A5892_00765, A5892_04105, A5892_04110.
9. D-Fructose 6-phosphate <=> alpha-D-Glucose 6-phosphate. alpha-D-Glucose 6-phosphate <=> D-Fructose 6-phosphate (R13199, EC 5.3.1.9). Catalysed by glucose-6-phosphate isomerase: A5892_07430.
10. alpha-D-Glucose 6-phosphate <=> beta-D-Glucose 6-phosphate (R02739, EC 5.3.1.9). Catalysed by glucose-6-phosphate isomerase: A5892_07430.

Entner-Doudoroff pathway, glucose-6P => glyceraldehyde-3P + pyruvate (module M00008, complete in this genome):
1. beta-D-Glucose 6-phosphate => D-Glucono-1,5-lactone 6-phosphate. Reaction R02736 (A5892_05915), as in step 1 of module M00004.
2. D-Glucono-1,5-lactone 6-phosphate => 6-Phospho-D-gluconate. Reaction R02035 (A5892_05920, A5892_14370), as in step 2 of module M00004.
3. 6-Phospho-D-gluconate => 2-Dehydro-3-deoxy-6-phospho-D-gluconate. 6-Phospho-D-gluconate <=> 2-Dehydro-3-deoxy-6-phospho-D-gluconate + H2O (R02036, EC 4.2.1.12). Catalysed by phosphogluconate dehydratase: A5892_04630.
4. 2-Dehydro-3-deoxy-6-phospho-D-gluconate <=> D-Glyceraldehyde 3-phosphate + Pyruvate (R05605, EC 4.1.2.14). Catalysed by 2-dehydro-3-deoxyphosphogluconate aldolase / (4S)-4-hydroxy-2-oxoglutarate aldolase: A5892_04625.

Formaldehyde assimilation, ribulose monophosphate pathway (module M00345, partly present):
1. D-Ribulose 5-phosphate + Formaldehyde <=> D-arabino-Hex-3-ulose 6-phosphate. Reaction R05338.
2. D-arabino-Hex-3-ulose 6-phosphate <=> D-Fructose 6-phosphate. Reaction R05339.
3. D-Fructose 6-phosphate => D-Fructose 1,6-bisphosphate. ATP + D-Fructose 6-phosphate <=> ADP + D-Fructose 1,6-bisphosphate (R00756, EC 2.7.1.11). Catalysed by ATP-dependent phosphofructokinase / diphosphate-dependent phosphofructokinase: A5892_10675.
4. D-Fructose 1,6-bisphosphate <=> D-Glyceraldehyde 3-phosphate. D-Fructose 1,6-bisphosphate <=> Glycerone phosphate + D-Glyceraldehyde 3-phosphate (R01068, EC 4.1.2.13). Catalysed by fructose-bisphosphate aldolase, class II: A5892_00775; fructose-bisphosphate aldolase, class I: A5892_04915.

Further reactions:
D-Ribose 5-phosphate <=> 5-Phospho-alpha-D-ribose 1-diphosphate. ATP + D-Ribose 5-phosphate <=> AMP + 5-Phospho-alpha-D-ribose 1-diphosphate (R01049, EC 2.7.6.1). Catalysed by ribose-phosphate pyrophosphokinase: A5892_08325.
6-Phospho-D-gluconate => 6-Phospho-2-dehydro-D-gluconate. 6-Phospho-D-gluconate + NAD+ <=> 6-Phospho-2-dehydro-D-gluconate + NADH + H+ (R02032, EC 1.1.1.43). Catalysed by phosphogluconate 2-dehydrogenase: A5892_14845.
6-Phospho-D-gluconate => 6-Phospho-2-dehydro-D-gluconate. 6-Phospho-D-gluconate + NADP+ <=> 6-Phospho-2-dehydro-D-gluconate + NADPH + H+ (R02034, EC 1.1.1.43). Catalysed by phosphogluconate 2-dehydrogenase: A5892_14845.
D-Xylulose 5-phosphate => D-Glyceraldehyde 3-phosphate. D-Xylulose 5-phosphate + Orthophosphate <=> Acetyl phosphate + D-Glyceraldehyde 3-phosphate + H2O (R01621, EC 4.1.2.9). Catalysed by xylulose-5-phosphate/fructose-6-phosphate phosphoketolase: A5892_05960.
D-Fructose 6-phosphate <=> D-Fructose 1,6-bisphosphate. Diphosphate + D-Fructose 6-phosphate <=> Orthophosphate + D-Fructose 1,6-bisphosphate (R00764, EC 2.7.1.90). Catalysed by ATP-dependent phosphofructokinase / diphosphate-dependent phosphofructokinase: A5892_10675.
alpha-D-Glucose 6-phosphate <=> beta-D-Fructose 6-phosphate (R02740, EC 5.3.1.9). Catalysed by glucose-6-phosphate isomerase: A5892_07430.
D-Gluconic acid => 6-Phospho-D-gluconate. ATP + D-Gluconic acid <=> ADP + 6-Phospho-D-gluconate (R01737, EC 2.7.1.12). Catalysed by gluconokinase: A5892_01170.
2-Keto-D-gluconic acid => 6-Phospho-2-dehydro-D-gluconate. ATP + 2-Keto-D-gluconic acid <=> ADP + 6-Phospho-2-dehydro-D-gluconate (R02658, EC 2.7.1.13). Catalysed by dehydrogluconokinase: A5892_14835.
D-Gluconic acid => 2-Keto-D-gluconic acid. D-Gluconic acid + FAD <=> 2-Keto-D-gluconic acid + FADH2 (R01741, EC 1.1.99.3). Catalysed by gluconate 2-dehydrogenase alpha chain: A5892_04685; gluconate 2-dehydrogenase gamma chain: A5892_04690.
D-Glucono-1,5-lactone => D-Gluconic acid. D-Glucono-1,5-lactone + H2O <=> D-Gluconic acid (R01519, EC 3.1.1.17). Catalysed by gluconolactonase: A5892_00950.
D-Ribose <=> D-Ribose 5-phosphate. ATP + D-Ribose <=> ADP + D-Ribose 5-phosphate (R01051, EC 2.7.1.15). Catalysed by ribokinase: A5892_12820.
alpha-D-Ribose 1-phosphate <=> D-Ribose 5-phosphate (R01057, EC 5.4.2.2, 5.4.2.7). Catalysed by phosphoglucomutase: A5892_08490; phosphopentomutase: A5892_09640; phosphomannomutase / phosphoglucomutase: A5892_13730.
beta-D-Glucose <=> D-Glucono-1,5-lactone. beta-D-Glucose + NAD+ <=> D-Glucono-1,5-lactone + NADH + H+ (R01520, EC 1.1.1.47). Catalysed by glucose 1-dehydrogenase: A5892_09500.
beta-D-Glucose <=> D-Glucono-1,5-lactone. beta-D-Glucose + NADP+ <=> D-Glucono-1,5-lactone + NADPH + H+ (R01521, EC 1.1.1.47). Catalysed by glucose 1-dehydrogenase: A5892_09500.
2-Deoxy-D-ribose 1-phosphate <=> 2-Deoxy-D-ribose 5-phosphate (R02749, EC 5.4.2.7). Catalysed by phosphopentomutase: A5892_09640.
2-Deoxy-D-ribose 5-phosphate <=> D-Glyceraldehyde 3-phosphate. 2-Deoxy-D-ribose 5-phosphate <=> D-Glyceraldehyde 3-phosphate + Acetaldehyde (R01066, EC 4.1.2.4). Catalysed by deoxyribose-phosphate aldolase: A5892_09655.
Deoxyribose <=> 2-Deoxy-D-ribose 5-phosphate. 2-Deoxy-D-ribose 5-phosphate + ADP <=> Deoxyribose + ATP (R02750, EC 2.7.1.15). Catalysed by ribokinase: A5892_12820.
D-Glucose => D-Glucono-1,5-lactone. D-Glucose + Ubiquinone <=> D-Glucono-1,5-lactone + Ubiquinol (R06620, EC 1.1.5.2). Catalysed by quinoprotein glucose dehydrogenase: A5892_02500, A5892_07490, A5892_07495.

Modules complete in this genome:
Pentose phosphate pathway (Pentose phosphate cycle) (M00004)
PRPP biosynthesis, ribose-5P => PRPP (M00005)
Pentose phosphate pathway, oxidative phase, glucose-6P => ribulose-5P (M00006)
Pentose phosphate pathway, non-oxidative phase, fructose-6P => ribose-5P (M00007)
Entner-Doudoroff pathway, glucose-6P => glyceraldehyde-3P + pyruvate (M00008)
